Glycolysis in Isoptericola sediminis

Class: Carbohydrate degradation. Proteins placed by automatic annotation (unreviewed entries).

Sub-pathway: D-glyceraldehyde 3-phosphate and glycerone phosphate from D-glucose
Step 2 of 4: glucose-6-phosphate isomerase (EC 5.3.1.9). Genes: pgi (HLI28_15035, A0A849KC69)
  alpha-D-glucose 6-phosphate = beta-D-fructose 6-phosphate [RHEA:11816]
Step 3 of 4: diphosphate--fructose-6-phosphate 1-phosphotransferase (EC 2.7.1.90). Genes: pfp (HLI28_13560, A0A849K6I1)
  beta-D-fructose 6-phosphate + diphosphate = beta-D-fructose 1,6-bisphosphate + phosphate + H(+) [RHEA:13613]
Step 3 of 4: 6-phosphofructokinase (EC 2.7.1.11). Genes: pfkA (HLI28_01275, A0A849JRW2)
  beta-D-fructose 6-phosphate + ATP = beta-D-fructose 1,6-bisphosphate + ADP + H(+) [RHEA:16109]
Step 4 of 4: fructose-bisphosphate aldolase (EC 4.1.2.13). Genes: fbaA (HLI28_07560, A0A849K4R9)
  beta-D-fructose 1,6-bisphosphate = D-glyceraldehyde 3-phosphate + dihydroxyacetone phosphate [RHEA:14729]

Sub-pathway: D-glyceraldehyde 3-phosphate from glycerone phosphate
Step 1 of 1: triose-phosphate isomerase (EC 5.3.1.1). Genes: tpiA (HLI28_01365, A0A849JUD7)
  D-glyceraldehyde 3-phosphate = dihydroxyacetone phosphate [RHEA:18585]

Sub-pathway: pyruvate from D-glyceraldehyde 3-phosphate
Step 2 of 5: phosphoglycerate kinase (EC 2.7.2.3). Genes: pgk (HLI28_01360, A0A849KC74)
  (2R)-3-phosphoglycerate + ATP = (2R)-3-phospho-glyceroyl phosphate + ADP [RHEA:14801]
Step 3 of 5: phosphoglycerate mutase (2,3-diphosphoglycerate-dependent) (EC 5.4.2.11); phosphoglycerate mutase (2,3-diphosphoglycerate-independent) (EC 5.4.2.12). Genes: gpmA (HLI28_15155, A0A849K769)
  (2R)-2-phosphoglycerate = (2R)-3-phosphoglycerate [RHEA:15901]
Step 4 of 5: phosphopyruvate hydratase (EC 4.2.1.11). Genes: eno (HLI28_08020, A0A849K2P4)
  (2R)-2-phosphoglycerate = phosphoenolpyruvate + H2O [RHEA:10164]
Step 5 of 5: pyruvate kinase (EC 2.7.1.40). Genes: pyk (HLI28_14785, A0A849KC18)
  pyruvate + ATP = phosphoenolpyruvate + ADP + H(+) [RHEA:18157]
